Tetrahydrofolate interconversion in Saccharomyces arboricola H-6

Class: One-carbon metabolism. Proteins placed by automatic annotation (unreviewed entries).

Member: glycine hydroxymethyltransferase (EC 2.1.2.1). Genes: SU7_0294 (J8PRF6), SU7_2175 (J8Q2B1)
  (6R)-5,10-methylene-5,6,7,8-tetrahydrofolate + glycine + H2O = (6S)-5,6,7,8-tetrahydrofolate + L-serine [RHEA:15481]
Member: methylenetetrahydrofolate dehydrogenase (NADP(+)) (EC 1.5.1.5); methenyltetrahydrofolate cyclohydrolase (EC 3.5.4.9); formate--tetrahydrofolate ligase (EC 6.3.4.3). Genes: SU7_1328 (J8Q4N8), SU7_0180 (J8QB40)
  (6R)-5,10-methylene-5,6,7,8-tetrahydrofolate + NADP(+) = (6R)-5,10-methenyltetrahydrofolate + NADPH [RHEA:22812]
  (6R)-5,10-methenyltetrahydrofolate + H2O = (6R)-10-formyltetrahydrofolate + H(+) [RHEA:23700]
  (6S)-5,6,7,8-tetrahydrofolate + formate + ATP = (6R)-10-formyltetrahydrofolate + ADP + phosphate [RHEA:20221]
Other members. Genes: SU7_1115 (J8Q880)
